Organism: Homo sapiens
Evidence: text mining, prediction, high-throughput screens or automatic expansion of pathway diagrams; not curated as such by hand

Text-mined or predicted regulation:
- KAT7 (Histone acetyltransferase KAT7) induces transcription of [this gene product] [ExTRI; PMID 21526452]
- KDM5B (Lysine-specific demethylase 5B) induces transcription of [this gene product] [ExTRI; PMID 22152480]
- KMT2A (Histone-lysine N-methyltransferase 2A) induces transcription of [this gene product] [ExTRI; PMID 24244196]
- MBD2 (Methyl-CpG-binding domain protein 2) induces transcription of [this gene product] [ExTRI; PMID 22152480]
- PITX2 (Pituitary homeobox 2) induces transcription of [this gene product] [GEREDB; PMID 19251162]
- SMAD2 (SMAD family member 2) represses transcription of [this gene product] [GEREDB; PMID 16354202]
- Transcription factors without a cited paper, each regulates transcription of [this gene product]: BATF, BCL11A, BCL3, CHD2, EBF1, IRF4, MEF2A, NFKB1, PAX5, POU2F2, RAD21, SMC3, SPI1, SRF, TBP, TCF12, YY1, ZEB1 [ENCODE-distal]; CTCF, E2F1, EGR1, STAT1, TFAP2C [PAZAR, DoRothEA confidence D]; FOS, SP3, TFAP2A [RegNetwork, TRED, DoRothEA confidence D]

Target: KRT16
Identifier: P08779
Protein name: Keratin, type I cytoskeletal 16